Pyridoxal 5'-phosphate salvage in Sedimentitalea arenosa

Class: Cofactor metabolism. Proteins placed by automatic annotation (unreviewed entries).

Sub-pathway: pyridoxal 5'-phosphate from pyridoxine 5'-phosphate
Step 1 of 1: pyridoxal 5'-phosphate synthase (EC 1.4.3.5). Genes: pdxH (JF290_02080, A0A8J7LQ60)
  pyridoxine 5'-phosphate + O2 = pyridoxal 5'-phosphate + H2O2 [RHEA:15149]
  pyridoxamine 5'-phosphate + O2 + H2O = pyridoxal 5'-phosphate + H2O2 + NH4(+) [RHEA:15817]
